Organism: Nesterenkonia natronophila. Proteins placed by automatic annotation (unreviewed entries).

Sub-pathway: L-homoserine from L-aspartate
Step 1 of 3: aspartate kinase (EC 2.7.2.4). Genes: D3250_03000 (A0A3A4F410)
  L-aspartate + ATP = 4-phospho-L-aspartate + ADP [RHEA:23776]
Step 3 of 3: homoserine dehydrogenase (EC 1.1.1.3). Genes: D3250_11285 (A0A3A4FGI1)
  L-homoserine + NAD(+) = L-aspartate 4-semialdehyde + NADH + H(+) [RHEA:15757]
  L-homoserine + NADP(+) = L-aspartate 4-semialdehyde + NADPH + H(+) [RHEA:15761]

Sub-pathway: O-acetyl-L-homoserine from L-homoserine
Step 1 of 1: homoserine O-acetyltransferase (EC 2.3.1.31). Genes: metXA (D3250_03245, A0A3A4FDH6)
  L-homoserine + acetyl-CoA = O-acetyl-L-homoserine + CoA [RHEA:13701]

Pathway: L-methionine biosynthesis via de novo pathway (amino-acid biosynthesis) in Nesterenkonia natronophila.
